Beta-ketoadipate pathway in Amycolatopsis sulphurea

Class: Aromatic compound metabolism. Proteins placed by automatic annotation (unreviewed entries).

Sub-pathway: 5-oxo-4,5-dihydro-2-furylacetate from catechol
Step 3 of 3: muconolactone Delta-isomerase (EC 5.3.3.4). Genes: ATK36_4342 (A0A2A9FE39)
  (S)-muconolactone = (4,5-dihydro-5-oxofuran-2-yl)-acetate [RHEA:12348]
